Secondary metabolism > terpenoids > mevalonate pathway > mevalonate kinase
Beta vulgaris subsp. vulgaris, MapMan bin assignment (MapMan store resource 534)

Identifier: 9.1.1.4
Parent bin: Secondary metabolism > terpenoids > mevalonate pathway

Genes assigned to this bin (1):
- bv4_081630_wcks
